Organism: Fluviibacter phosphoraccumulans. Proteins placed by automatic annotation (unreviewed entries).

Sub-pathway: XMP from IMP
Step 1 of 1: IMP dehydrogenase (EC 1.1.1.205). Genes: guaB (ICHIAU1_18510, A0A679HXE6)
  IMP + NAD(+) + H2O = XMP + NADH + H(+) [RHEA:11708]

Pathway: XMP biosynthesis via de novo pathway (purine metabolism) in Fluviibacter phosphoraccumulans.
